Organism: Actinocatenispora comari. Proteins placed by automatic annotation (unreviewed entries).

Sub-pathway: protein N(6)-(lipoyl)lysine from octanoyl-[acyl-carrier-protein]
Step 1 of 2: lipoyl(octanoyl) transferase (EC 2.3.1.181). Genes: lipB (NUM_25370, A0A8J4AAF4)
  octanoyl-[ACP] + L-lysyl-[protein] = N(6)-octanoyl-L-lysyl-[protein] + holo-[ACP] + H(+) [RHEA:17665]
Step 2 of 2: lipoyl synthase (EC 2.8.1.8). Genes: lipA (NUM_25400, A0A8J4A9K4)
  [[Fe-S] cluster scaffold protein carrying a second [4Fe-4S](2+) cluster] + N(6)-octanoyl-L-lysyl-[protein] + 2 oxidized [2Fe-2S]-[ferredoxin] + 2 S-adenosyl-L-methionine + 4 H(+) = [[Fe-S] cluster scaffold protein] + N(6)-[(R)-dihydrolipoyl]-L-lysyl-[protein] + 4 Fe(3+) + 2 hydrogen sulfide + 2 5'-deoxyadenosine + 2 L-methionine + 2 reduced [2Fe-2S]-[ferredoxin] [RHEA:16585]

Pathway: protein lipoylation via endogenous pathway (protein modification) in Actinocatenispora comari.
